Organism: Bucorvus abyssinicus. Proteins placed by automatic annotation (unreviewed entries).

Sub-pathway: CTP from UDP
Step 2 of 2: CTP synthase (glutamine hydrolyzing) (EC 6.3.4.2). Genes: Ctps1 (BUCABY_R02529, A0A7K4Y7S3), Ctps2 (BUCABY_R00803, A0A7K4Z6E8)
  UTP + L-glutamine + ATP + H2O = CTP + L-glutamate + ADP + phosphate + 2 H(+) [RHEA:26426]

Pathway: CTP biosynthesis via de novo pathway (pyrimidine metabolism) in Bucorvus abyssinicus.
